Organism: Mus musculus (translated from human by orthology)

Regulation collected from pathway and interaction resources:
1. Ecsit acts on [this gene product] [ACSN, HINT; PMID 15526035, 16200211, 16218961, 17344420, 20025615, 20816094, 24344204, 33961781]
2. Ndufaf1 acts on [this gene product] [ACSN, HINT; PMID 15526035, 16200211, 16218961, 17344420, 20025615, 20816094, 24344204, 33961781]
3. Binding partners, no direction known: Timmdc1 [HINT, HuRI, IntAct; PMID 33961781, 32296183]

Target: Ndufb11
Identifier: O09111
Protein name: NADH dehydrogenase [ubiquinone] 1 beta subcomplex subunit 11, mitochondrial